Organism: Pisum sativum
Source: MapMan bin assignment (PLAZA 5.0)

Genes assigned to this bin (1):
- Psat2g171720

MapMan bin: Amino acid metabolism > biosynthesis > glutamate family > glutamate-derived amino acids > ornithine > N-acetylglutamate synthase
Identifier: 4.1.1.1.1.1
Parent bin: Amino acid metabolism > biosynthesis > glutamate family > glutamate-derived amino acids > ornithine
